One subsystem of EMBL GEMs Herbaspirillum autotrophicum IAM 14942, a genome-scale metabolic model of Herbaspirillum autotrophicum IAM 14942: 9 reactions and 1 gene.
The model file names no subsystems; reactions are grouped by the subsystem or pathway that their identifiers have in BiGG, VMH, KEGG or MetaCyc, so a group may be only a fragment of its pathway.

- 3 H+ + (S)-Methylmalonyl-CoA + 2 NADPH + Arachidic acid -> CO2 + CoA + H2O + 2 NADP+ + Methyl behenic acid in the cytosol. FASm220, encoded by WP_050461349.1.
- 3 H+ + (S)-Methylmalonyl-CoA + 2 NADPH + Methyl behenic acid -> CO2 + CoA + H2O + 2 NADP+ + Dimethyl lignoceric acid in the cytosol. FASm240, encoded by WP_050461349.1.
- 3 H+ + (S)-Methylmalonyl-CoA + 2 NADPH + Dimethyl lignoceric acid -> CO2 + CoA + H2O + 2 NADP+ + Tri-methyl hexacosanoate in the cytosol. FASm260, encoded by WP_050461349.1.
- 3 H+ + (S)-Methylmalonyl-CoA + 2 NADPH + Tri-methyl hexacosanoate -> CO2 + CoA + H2O + 2 NADP+ + Tetra-methyl octacosanoate in the cytosol. FASm280, encoded by WP_050461349.1.
- 2 H+ + 2 Tetra-methyl octacosanoate + Phthiocerol A -> 2 H2O + Phthiocerol dimycocerosate A (Mtb) in the cytosol. PDIMAS, no gene assigned.
- 14 H+ + 2 Malonyl-CoA + 2 (S)-Methylmalonyl-CoA + 10 NADPH + Eicosanoyl-ACP (n-C20:0) -> 2 CO2 + 4 CoA + 5 H2O + 10 NADP+ + Phthiocerol precursor bound ACP in the cytosol. PREPTHS, no gene assigned.
- H2O + Phthiocerol precursor bound ACP -> Acyl carrier protein + H+ + Phthiocerol precursor in the cytosol. PREPHACPH, no gene assigned.
- H+ + Phthiocerol precursor -> CO2 + Phthiodolone in the cytosol. PHTHDLS, no gene assigned.
- S-Adenosyl-L-methionine + NADPH + Phthiodolone -> S-Adenosyl-L-homocysteine + NADP+ + Phthiocerol A in the cytosol. PHTHS, no gene assigned.

Subsystem: Membrane Metabolism